# Pyruvate metabolism - Levilactobacillus suantsaii
KEGG pathway lsua00620
Organism: Levilactobacillus suantsaii (Prokaryotes > Bacteria > Bacilli > Levilactobacillus)
Derived from the reference map by orthology, which does not show that the pathway is active here.
Only part of this genome's gene assignments is listed here.
Class: Metabolism > Carbohydrate metabolism

Pyruvate oxidation, pyruvate => acetyl-CoA (module M00307, complete in this genome)
Step 1: Pyruvate + Thiamin diphosphate => 2-(alpha-Hydroxyethyl)thiamine diphosphate. Pyruvate + Thiamin diphosphate <=> 2-(alpha-Hydroxyethyl)thiamine diphosphate + CO2 (R00014, EC 1.2.4.1). Catalysed by pyruvate dehydrogenase E1 component subunit alpha: pdhA (H3M12_08250); pyruvate dehydrogenase E1 component subunit beta: H3M12_08255.
Step 2: 2-(alpha-Hydroxyethyl)thiamine diphosphate + Enzyme N6-(lipoyl)lysine <=> [Dihydrolipoyllysine-residue acetyltransferase] S-acetyldihydrolipoyllysine + Thiamin diphosphate (R03270, EC 1.2.4.1). Catalysed by pyruvate dehydrogenase E1 component subunit alpha: pdhA; pyruvate dehydrogenase E1 component subunit beta: H3M12_08255.
Step 3: [Dihydrolipoyllysine-residue acetyltransferase] S-acetyldihydrolipoyllysine <=> Acetyl-CoA + Enzyme N6-(dihydrolipoyl)lysine. Acetyl-CoA + Enzyme N6-(dihydrolipoyl)lysine <=> CoA + [Dihydrolipoyllysine-residue acetyltransferase] S-acetyldihydrolipoyllysine (R02569, EC 2.3.1.12). Catalysed by pyruvate dehydrogenase E2 component (dihydrolipoyllysine-residue acetyltransferase): H3M12_08260.
  Alternative to steps 1-3: Pyruvate => Acetyl-CoA. Pyruvate + CoA + NAD+ <=> Acetyl-CoA + CO2 + NADH + H+ (R00209, EC 1.2.1.104). Catalysed by pyruvate dehydrogenase E1 component subunit alpha: pdhA; pyruvate dehydrogenase E1 component subunit beta: H3M12_08255; dihydrolipoyl dehydrogenase: lpdA (H3M12_08265); pyruvate dehydrogenase E2 component (dihydrolipoyllysine-residue acetyltransferase): H3M12_08260.
Step 4: Enzyme N6-(dihydrolipoyl)lysine <=> Enzyme N6-(lipoyl)lysine. Enzyme N6-(dihydrolipoyl)lysine + NAD+ <=> Enzyme N6-(lipoyl)lysine + NADH + H+ (R07618, EC 1.8.1.4). Catalysed by dihydrolipoyl dehydrogenase: lpdA.

Phosphate acetyltransferase-acetate kinase pathway, acetyl-CoA => acetate (module M00579, complete in this genome)
Step 1: Acetyl-CoA <=> Acetyl phosphate. Acetyl-CoA + Orthophosphate <=> CoA + Acetyl phosphate (R00230, EC 2.3.1.8). Catalysed by phosphate acetyltransferase: pta (H3M12_06560).
Step 2: Acetyl phosphate <=> Acetate. ATP + Acetate <=> ADP + Acetyl phosphate (R00315, EC 2.7.2.1). Catalysed by acetate kinase: H3M12_02180, H3M12_10565.

Further reactions
  Pyruvate <=> Phosphoenolpyruvate. ATP + Pyruvate + H2O <=> AMP + Phosphoenolpyruvate + Orthophosphate (R00199, EC 2.7.9.2). Catalysed by pyruvate, water dikinase: ppsA (H3M12_06940).
  Phosphoenolpyruvate => Pyruvate. ATP + Pyruvate <=> ADP + Phosphoenolpyruvate (R00200, EC 2.7.1.40). Catalysed by pyruvate kinase: pyk (H3M12_08955).
  Pyruvate => Acetyl phosphate. Pyruvate + Orthophosphate + Oxygen <=> Acetyl phosphate + Hydrogen peroxide + CO2 (R00207, EC 1.2.3.3). Catalysed by pyruvate oxidase: spxB (H3M12_03085), H3M12_03720.
  Acetyl phosphate => Acetate. Acetyl phosphate + H2O <=> Acetate + Orthophosphate (R00317, EC 3.6.1.7). Catalysed by acylphosphatase: H3M12_10135.
  Acetyl-CoA => Acetoacetyl-CoA. 2 Acetyl-CoA <=> CoA + Acetoacetyl-CoA (R00238, EC 2.3.1.9). Catalysed by acetyl-CoA C-acetyltransferase: H3M12_02915.
  (S)-Malate <=> Pyruvate. (S)-Malate + NAD+ <=> Pyruvate + CO2 + NADH + H+ (R00214, EC 1.1.1.38). Catalysed by malate dehydrogenase (oxaloacetate-decarboxylating): H3M12_03020.
  (R)-Lactate <=> Pyruvate. (R)-Lactate + NAD+ <=> Pyruvate + NADH + H+ (R00704, EC 1.1.1.28). Catalysed by D-lactate dehydrogenase: H3M12_08560.
  Phosphoenolpyruvate => Pyruvate. Nucleoside triphosphate + Pyruvate <=> NDP + Phosphoenolpyruvate (R02320, EC 2.7.1.40). Catalysed by pyruvate kinase: pyk.
  (S)-Malate <=> Fumarate. (S)-Malate <=> Fumarate + H2O (R01082, EC 4.2.1.2). Catalysed by fumarate hydratase, class II: H3M12_03070.
  (S)-Malate => (S)-Lactate. (S)-Malate <=> (S)-Lactate + CO2 (R11074, EC 4.1.1.101). Catalysed by malolactic enzyme: H3M12_05495.
  (S)-Lactate <=> Pyruvate. (S)-Lactate + NAD+ <=> Pyruvate + NADH + H+ (R00703, EC 1.1.1.27). Catalysed by L-lactate dehydrogenase: H3M12_03095, H3M12_05760, H3M12_08270.
  (S)-Lactate <=> (R)-Lactate (R01450, EC 5.1.2.1). Catalysed by lactate racemase: larA (H3M12_11165).
  Acetaldehyde <=> Acetyl-CoA. Acetaldehyde + CoA + NAD+ <=> Acetyl-CoA + NADH + H+ (R00228, EC 1.2.1.10). Catalysed by acetaldehyde dehydrogenase / alcohol dehydrogenase: adhE (H3M12_02205).
  Ethanol <=> Acetaldehyde. Ethanol + NAD+ <=> Acetaldehyde + NADH + H+ (R00754, EC 1.1.1.1). Catalysed by acetaldehyde dehydrogenase / alcohol dehydrogenase: adhE; alcohol dehydrogenase, propanol-preferring: H3M12_01600, adhP (H3M12_10160).
  Methylglyoxal => Pyruvate. Methylglyoxal + NAD+ + H2O <=> Pyruvate + NADH + H+ (R00203, EC 1.2.1.22). Catalysed by lactaldehyde dehydrogenase / glycolaldehyde dehydrogenase: aldA (H3M12_01730).
  Methylglyoxal <=> (S)-Lactaldehyde. (S)-Lactaldehyde + NADP+ <=> Methylglyoxal + NADPH + H+ (R02260, EC 1.1.1.283). Catalysed by methylglyoxal/glyoxal reductase: H3M12_01515.
  (S)-Lactaldehyde => (S)-Lactate. (S)-Lactaldehyde + NAD+ + H2O <=> (S)-Lactate + NADH + H+ (R01446, EC 1.2.1.22). Catalysed by lactaldehyde dehydrogenase / glycolaldehyde dehydrogenase: aldA.
  (R)-S-Lactoylglutathione <=> Methylglyoxal. (R)-S-Lactoylglutathione <=> Glutathione + Methylglyoxal (R02530, EC 4.4.1.5). Catalysed by lactoylglutathione lyase: H3M12_03215.

Modules complete in this genome
  Phosphate acetyltransferase-acetate kinase pathway, acetyl-CoA => acetate (M00579)
  Pyruvate oxidation, pyruvate => acetyl-CoA (M00307)
